Thiamine diphosphate biosynthesis in Hanseniaspora valbyensis NRRL Y-1626

Class: Cofactor biosynthesis. Proteins placed by automatic annotation (unreviewed entries).

Sub-pathway: thiamine diphosphate from thiamine
Step 1 of 1: thiamine diphosphokinase (EC 2.7.6.2). Genes: HANVADRAFT_26458 (A0A1B7TAH5)
  thiamine + ATP = thiamine diphosphate + AMP + H(+) [RHEA:11576]
